A KEGG organism pathway
Organism: Vibrio neptunius (Prokaryotes > Bacteria > other Gammaproteobacteria > Vibrio)
Genes are placed on KEGG's reference pathway by orthology. The organism may not use every step.
Only part of this genome's gene assignments is listed here.

Genes:
  cysE (KW548_00865): serine O-acetyltransferase [K00640; EC 2.3.1.30]
  KW548_18890: serine acetyltransferase [K00640; EC 2.3.1.30]
  vpsL (KW548_18425): exopolysaccharide biosynthesis glycosyltransferase VpsL [K03606; EC 2.7.8.31]

This pathway is Exopolysaccharide biosynthesis - Vibrio neptunius.
KEGG pathway vnp00543
Class: Metabolism > Glycan biosynthesis and metabolism

Extracellular polysaccharides or exopolysaccharides (EPS) are diverse macromolecules synthesized by microorganisms and secreted into the surrounding environment. Major parts of biofilms for bacterial communities are formed by exopolysaccharides, such as colonic acid, alginate, Psl polysaccharide, poly-N-acetyl-glucosamine and vibrio polysaccharide. Other examples of EPSs include amylovoran and stewartan in plant-pathogenic bacteria, as well as industrially used xanthan.
